EMBL GEMs Idiomarina xiamenensis 10 D 4: Fatty Acid Metabolism
Organism: Idiomarina xiamenensis 10 D 4
7 reactions and 5 genes.
The model file names no subsystems; reactions are grouped by the subsystem or pathway that their identifiers have in BiGG, VMH, KEGG or MetaCyc, so a group may be only a fragment of its pathway.

- H+ + NADPH + O2 + Palmitoyl-CoA (n-C16:0CoA) -> 2 H2O + Hexadecenoyl-CoA (n-C16:1CoA) + NADP+ in the cytosol. Palmitoyl CoA desaturase  n C160CoA   n C161CoA (EC 1.14.19.1), encoded by WP_040502876.1.
- H+ + NADPH + O2 + Stearoyl-CoA (n-C18:0CoA) -> 2 H2O + NADP+ + Octadecenoyl-CoA (n-C18:1CoA) in the cytosol. Stearoyl CoA desaturase  n C180CoA   n C181CoA (EC 1.14.19.1), encoded by WP_040502876.1.
- ATP + 8 CoA + 7 FAD + 7 H2O + Hexadecanoate (n-C16:0) + 7 NAD+ -> 8 Acetyl-CoA + AMP + 7 FADH2 + 7 H+ + 7 NADH + Diphosphate in the cytosol. Fatty acid oxidation (n-C16:0), encoded by WP_008488333.1 and WP_008488860.1 and WP_008488861.1 and WP_008489177.1.
- ATP + 9 CoA + 8 FAD + 8 H2O + 8 NAD+ + Octadecanoate (n-C18:0) -> 9 Acetyl-CoA + AMP + 8 FADH2 + 8 H+ + 8 NADH + Diphosphate in the cytosol. Fatty acid oxidation (octadecanoate), encoded by WP_008488333.1 and WP_008488860.1 and WP_008488861.1 and WP_008489177.1.
- Dodecanoate (n-C12:0) + 3 H+ + Malonyl-CoA + 2 NADPH -> CO2 + CoA + H2O + 2 NADP+ + Tetradecanoate (n-C14:0) in the cytosol. Fatty acid synthase  n C140 (EC 2.3.1.85), no gene assigned.
- ATP + 7 CoA + 6 FAD + 6 H2O + 6 NAD+ + Tetradecanoate (n-C14:0) -> 7 Acetyl-CoA + AMP + 6 FADH2 + 6 H+ + 6 NADH + Diphosphate in the cytosol. Fatty acid oxidation (tetradecanoate), encoded by WP_008488333.1 and WP_008488860.1 and WP_008488861.1 and WP_008489177.1.
- H2O + Phosphatidyl 1D myo inositol -> 1,2-Diacyl-sn-glycerol (dihexadecanoyl, n-C16:0) + H+ + 1D-myo-Inositol 1-phosphate in the cytosol. PLCD, no gene assigned.